MapMan bin: Protein homeostasis > protein quality control > plastidial Hsp70 chaperone system > co-chaperone (Hsp40)
Species: Tarenaya hassleriana
Database: MapMan bin assignment (PLAZA 5.0)
Identifier: 19.1.4.2
Parent bin: Protein homeostasis > protein quality control > plastidial Hsp70 chaperone system

Genes assigned to this bin (4):
THA.LOC104820337, THA.LOC104800440, THA.LOC104807682, THA.LOC104824881
